Gut microbiome atlas model msp_1596, a genome-scale metabolic model of unclassified Libanicoccus (metagenomic species pangenome msp_1596): subsystems with one or two reactions
The model file names no subsystems; reactions are grouped by the subsystem or pathway that their identifiers have in BiGG, VMH, KEGG or MetaCyc, so a group may be only a fragment of its pathway.

(aminomethyl)phosphonate degradation
- H2O + PPi -> 2 Phosphate + 2 H+ in the cytosol. Pyrophosphate phosphohydrolase (EC 3.6.1.1), no gene assigned.

Phenylalanine metabolism
- NAD + CoA + Acetaldehyde -> NADH + Acetyl-CoA + H+ in the cytosol. acetaldehyde:NAD+ oxidoreductase (CoA-acetylating) (EC 1.2.1.10), no gene assigned.
- NADH + H+ + 3-Oxoadipyl-CoA -> NAD + (3S)-3-Hydroxyadipyl-CoA in the cytosol. (S)-3-hydroxyacyl-CoA:NAD+ oxidoreductase (EC 1.1.1.35), no gene assigned.

D-Alanine metabolism
- L-Alanine <-> D-Alanine in the cytosol. L-Alanine racemase (EC 5.1.1.1), no gene assigned.
- ATP + 2 D-Alanine -> ADP + Phosphate + H+ + Ala-Ala in the cytosol. D-AlanineD-Alanine ligase (ADP-forming) (EC 6.3.2.4), no gene assigned.

Sulfur metabolism
- H2O + O2 + Sulfite -> H2O2 + Sulfate + H+ in the cytosol. Sulfite:oxygen oxidoreductase (EC 1.8.3.1), no gene assigned.
- 3 NADPH + 4 H+ + Sulfite -> 3 H2O + 3 NADP + H2S in the cytosol. hydrogen-sulfide:NADP+ oxidoreductase (EC 1.8.1.2, 1.8.2.2), no gene assigned.

S-methyl-5-thio-alpha-D-ribose 1-phosphate degradation II
- MTTL + O-Acetyl-L-homoserine -> Acetate + L-Methionine + H+ in the cytosol. O-Acetyl-L-homoserine acetate-lyase (adding methanethiol) (EC 2.5.1.49, 4.2.99.10), no gene assigned.

Ubiquinone and other terpenoid-quinone biosynthesis
- 2-Oxoglutarate + L-Tyrosine <-> L-Glutamate + p-hydroxyphenylpyruvate in the cytosol. L-Tyrosine:2-oxoglutarate aminotransferase (EC 2.6.1.1, 2.6.1.1, 2.6.1.9, 2.6.1.5, 2.6.1.57, 2.6.1.9), no gene assigned.

beta-Alanine metabolism
- H2O + NAD + 3-Aminopropanal -> NADH + 2 H+ + beta-Alanine in the cytosol. beta-Aminopropion aldehyde:NAD+ oxidoreductase (EC 1.2.1.3), no gene assigned.

Valine, leucine and isoleucine biosynthesis
- Pyruvate + L-Valine <-> L-Alanine + 3-Methyl-2-oxobutanoate in the cytosol. L-Valine:pyruvate aminotransferase (EC 2.6.1.66), no gene assigned.
- H2O + Acetyl-CoA + 3-Methyl-2-oxobutanoate -> CoA + H+ + 2-Isopropylmalate in the cytosol. 3-Carboxy-3-hydroxy-4-methylpentanoate 3-methyl-2-oxobutanoate-lyase (EC 2.3.3.13, 4.1.3.12), no gene assigned.

Synthesis and degradation of ketone bodies
- HMG-CoA <-> Acetyl-CoA + Acetoacetate in the cytosol. (S)-3-Hydroxy-3-methylglutaryl-CoA acetoacetate-lyase (EC 4.1.3.4), no gene assigned.
- NAD + (R)-3-Hydroxybutanoate <-> NADH + H+ + Acetoacetate in the cytosol. (R)-3-Hydroxybutanoate:NAD+ oxidoreductase (EC 1.1.1.30), no gene assigned.

Nitrogen metabolism
- ADP + Carbamoylphosphate -> ATP + H+ + Carbamate in the cytosol. ATP:carbamate phosphotransferase (EC 2.7.2.2), no gene assigned.

superpathway of (Kdo)2-lipid A biosynthesis
- D-Arabinose5-phosphate <-> D-Ribulose5-phosphate in the cytosol. D-Arabinose-5-phosphate ketol-isomerase (EC 5.3.1.13), no gene assigned.

L-lysine biosynthesis I
- Pyruvate + L-Aspartate4-semialdehyde -> 2 H2O + H+ + Dihydrodipicolinate in the cytosol. L-Aspartate-4-semialdehyde hydro-lyase (adding pyruvate and (EC 4.2.1.52), no gene assigned.

L-carnitine degradation II
- NAD + Carnitine <-> NADH + H+ + 3-Dehydrocarnitine in the cytosol. Carnitine:NAD+ 3-oxidoreductase (EC 1.1.1.108), no gene assigned.

C5-Branched dibasic acid metabolism
- ATP + CoA + Itaconate <-> ADP + Phosphate + Itaconyl-CoA in the cytosol. Itaconate:CoA ligase (ADP-forming) (EC 6.2.1.5), no gene assigned.

Cyanoamino acid metabolism
- H2O + (R)-Amygdalin -> D-Glucose + (R)-Prunasin in the cytosol. amygdalin beta-glucosidase (EC 3.2.1.117), no gene assigned.
- H2O + (R)-Prunasin -> D-Glucose + Mandelonitrile in the cytosol. (R)-Prunasin beta-D-glucohydrolase (EC 3.2.1.118), no gene assigned.

Tyrosine metabolism
- ATP + CoA + H+ + 4-Hydroxyphenylacetate -> PPi + AMP + 4-Hydroxyphenylacetyl-CoA in the cytosol. 4-Hydroxyphenylacetate:CoA ligase (AMP-forming) (EC 6.2.1.30, 6.2.1.-), no gene assigned.
- NADH + H+ + 3,4-Dihydroxymandelaldehyde -> NAD + 3,4-Dihydroxyphenylethyleneglycol in the cytosol. 3,4-Dihydroxyphenylethyleneglycol:NAD+ oxidoreductase (EC 1.1.1.1), no gene assigned.

methylglyoxal degradation VI
- NADH + H+ + D-Lactaldehyde -> NAD + (R)-1,2-Propanediol in the cytosol. (R)-Propane-1,2-diol:NAD+ oxidoreductase (EC 1.1.1.77), no gene assigned.

Lysine degradation
- H2O + NAD + 4-Trimethylammoniobutanal -> NADH + 2 H+ + gamma-butyrobetaine in the cytosol. 4-Trimethylammoniobutanal:NAD+ 1-oxidoreductase (EC 1.2.1.3, 1.2.1.47), no gene assigned.

superpathway of seleno-compound metabolism
- O-Acetyl-L-serine + Selenide <-> Acetate + H+ + Selenocysteine in the cytosol. O3-Acetyl-L-serine acetate-lyase (adding hydrogen sulfide) (EC 2.5.1.47), no gene assigned.

Sphingolipid metabolism
- H2O + GM4 -> Neu5Ac + Cerebroside in the cytosol. Acylneuraminyl hydrolase (EC 3.2.1.18), no gene assigned.

D-Arginine and D-ornithine metabolism
- H2O + NADP + 2,4-Diaminopentanoate <-> NADPH + NH3 + H+ + 2-Amino-4-oxopentanoate in the cytosol. D-threo-2,4-diaminopentanoate:NADP+ oxidoreductase(phosphorylating) (EC 1.2.1.12, 1.4.1.12), no gene assigned.

Selenocompound metabolism
- H2O + Selenocystathionine -> NH3 + Pyruvate + Selenohomocysteine in the cytosol. Selenocystathionine L-homocysteine-lyase (deaminating) (EC 4.4.1.8), no gene assigned.
- 3 NADPH + 3 H+ + Selenite -> 3 H2O + 3 NADP + Selenide in the cytosol. Hydrogen selenide:NADP+ oxidoreductase (EC 1.8.1.-), no gene assigned.

Phenylpropanoid biosynthesis
- H2O + beta-D-Glucosyl-2-coumarinate -> D-Glucose + 2-Coumarinate in the cytosol. beta-D-Glucosyl-2-coumarinate glucohydrolase (EC 3.2.1.21), no gene assigned.

acetyl-CoA fermentation to butanoate II
- NADPH + H+ + Acetoacetyl-CoA -> NADP + 3-Hydroxybutanoyl-CoA in the cytosol. (S)-3-Hydroxybutanoyl-CoA:NADP+ oxidoreductase (EC 1.1.1.157), no gene assigned.

Limonene and pinene degradation
- H2O + NAD + Perillaldehyde -> NADH + 2 H+ + Perillic acid in the cytosol. Aldehyde:NAD+ oxidoreductase (EC 1.2.1.3), no gene assigned.

Biosynthesis of ansamycins
- ribose-5-phosphate + Aminofructose 6-phosphate -> Sedoheptulose7-phosphate + Iminoerythrose 4-phosphate in the cytosol. sedoheptulose-7-phosphate:D-glyceraldehyde-3-phosphate (EC 2.2.1.1), no gene assigned.

Bisphenol degradation
- Acetate + Quinol -> H2O + 4-Hydroxyphenylacetate in the cytosol. aryl-ester hydrolase (EC 3.1.1.2), no gene assigned.

Naphthalene degradation
- NADH + H+ + 1-Naphthaldehyde -> NAD + 1-Naphthalenemethanol in the cytosol. alcohol:NAD+ oxidoreductase (EC 1.1.1.1), no gene assigned.
- NADH + H+ + 2-Naphthaldehyde -> NAD + (2-Naphthyl)methanol in the cytosol. alcohol:NAD+ oxidoreductase (EC 1.1.1.1), no gene assigned.

Metabolism of xenobiotics by cytochrome P450
- NADP + 1,2-Dihydronaphthalene-1,2-diol -> NADPH + H+ + 1,2-Naphthalenediol in the cytosol. 1,2-Dihydronaphthalene-1,2-diol dehydrogenase (EC 1.3.1.20), no gene assigned.

oxalate degradation II
- Oxalate + Formyl-CoA <-> Formate + Oxalyl-CoA in the cytosol. formyl-CoA:oxalate CoA-transferase (EC 2.8.3.16), no gene assigned.

Fatty Acid Degradation
- NADH + H+ + RCHO -> NAD + 1-Alcohol in the cytosol. primary_alcohol:NAD+ oxidoreductase (EC 1.1.1.1, 1.1.1.71), no gene assigned.

Fatty acid elongation
- NADPH + H+ + 3-Oxoacyl-CoA -> NADP + (R)-3-Hydroxyacyl-CoA in the cytosol. (3R)-3-Hydroxyacyl-CoA:NADP+ oxidoreductase (EC 1.1.1.36), no gene assigned.

Ether lipid metabolism
- Acyl-CoA + 1-Alkyl-sn-glycero-3-phosphate -> CoA + 2-Acyl-1-alkyl-sn-glycero-3-phosphate in the cytosol. Acetyl-CoA:1-alkyl-sn-glycero-3-phosphate 2-O-acetyltransferase (EC 2.3.1.51), no gene assigned.

Lipopolysaccharide biosynthesis
- UDP-3-O-(beta-hydroxymyristoyl)-D-glucosamine + HMA -> H+ + UDP-2,3-bis(3-hydroxytetradecanoyl)glucosamine + ACP in the cytosol. UDP-3-O-(3-hydroxymyristoyl)glucosamine acyltransferase (EC 2.3.1.-), no gene assigned.

Salmonella enterica serotype O:4 O antigen biosynthesis (group B1)
- CDP-abequose + D-Mannosyl-L-rhamnosyl-D-galactose-1-diphospholipid <-> CDP + D-Abequosyl-D-mannosyl-rhamnosyl-D-galactose-1-diphospholipid in the cytosol. CDPabequose:D-mannosyl-L-rhamnosyl-D-galactose-1-diphospholipid (EC 2.4.1.60), no gene assigned.

Glycosphingolipid biosynthesis - ganglio series
- H2O + GM2 -> N-Acetyl-D-chondrosamine + GM3 in the cytosol. N-Acetyl-D-galactosaminyl-(N-acetylneuraminyl)-D-galactosyl-D- (EC 3.2.1.52), no gene assigned.

UREA CYCLE
- 2 ATP + NH3 + H2CO3 -> 2 ADP + Phosphate + H+ + Carbamoylphosphate in the cytosol. rxn07456 (EC 6.3.5.5), no gene assigned.

Biosynthesis of unsaturated fatty acids
- NADPH + H+ + 3-Oxostearoyl-CoA -> NADP + 3-Hydroxystearoyl-CoA in the cytosol. rxn07573 (EC 1.1.1.-), no gene assigned.

enterobacterial common antigen biosynthesis
- UDP-N-acetylglucosamine + Undecaprenylphosphate <-> UMP + Undecaprenyl diphospho N-acetyl-glucosamine in the cytosol. UDP-N-acetylglucosamine:undecaprenylphosphate N-acetylglucosamine -1-phosphate transferase (EC 2.7.8.33), no gene assigned.

1,5-anhydrofructose degradation
- NADPH + H+ + 1,5-Anhydro-D-fructose -> NADP + 1,5-Anhydro-D-mannitol in the cytosol. 1,5-anhydro-D-mannitol:NADP+ oxidoreductase (EC 1.1.1.292), no gene assigned.

Retinol metabolism
- NADPH + H+ + Retinal -> NADP + Retinol in the cytosol. retinol: NADP+ oxidoreductase (EC 1.1.1.-, 1.1.1.300), no gene assigned.
- NADP + 9-cis-Retinol <-> NADPH + H+ + 9-cis-Retinal in the cytosol. rxn11894 (EC 1.1.1.-), no gene assigned.

Primary bile acid biosynthesis
- NADPH + O2 + H+ + 3alpha,7alpha-Dihydroxy-5beta-cholestan-26-al <-> H2O + NADP + 3alpha,7alpha-Dihydroxy-5beta-cholestanate in the cytosol. 3alpha,7alpha-dihydroxy-5beta-cholestanate,NADPH:oxygenoxidoreductase (26-hydroxylating) (EC 1.14.13.15), no gene assigned.

Phosphonate and phosphinate metabolism
- Acetyl-CoA + Demethylphosphinothricin <-> CoA + N-Adpt in the cytosol. acetyl-CoA:demethylphosphinothricin N-acetyltransferase (EC 2.3.1.-, 2.3.1.183), no gene assigned.

Polyketide sugar unit biosynthesis
- NADPH + H+ + dTDP-3,4-dioxo-2,6-dideoxy-D-glucose <-> NADP + dTDP-4-oxo-2,6-dideoxy-D-glucose in the cytosol. dTDP-4-oxo-2,6-dideoxy-D-glucose:NADP+ 3-oxidoreductase (EC 1.1.1.-), no gene assigned.

ATP biosynthesis
- ADP [cytosol] + Phosphate [cytosol] + 4 H+ [extracellularC] -> H2O [cytosol] + ATP [cytosol] + 3 H+ [cytosol]. ATP synthase (four protons for one ATP) (periplasm) (EC 3.6.3.14, 7.1.2.2), no gene assigned.

L-leucine degradation I
- ADP + Phosphate + Isovaleryl-CoA -> ATP + CoA + Isovaleric acid in the cytosol. 4-Methyl-2-oxopentanoate:NAD+ oxidoreductase (EC 1.2.1.25), no gene assigned.